Nitrogen metabolism in Mariniradius saccharolyticus AK6
Subsystem of EMBL GEMs Mariniradius saccharolyticus AK6, a genome-scale metabolic model of Mariniradius saccharolyticus AK6. It holds 10 reactions and 6 genes.
The model file names no subsystems; reactions are grouped by the subsystem or pathway that their identifiers have in BiGG, VMH, KEGG or MetaCyc, so a group may be only a fragment of its pathway.

1. Agmatine deaminase (AGMDA), EC 3.5.3.12
   Agmatine + H2O → H+ + Ammonium + N-Carbamoylputrescine  (cytosol)
   Genes: WP_040480326.1

2. N-carbamoylputrescine amidohydrolase (CBPAH)
   2 H+ + 2 H2O + N-Carbamoylputrescine → Bicarbonate + Ammonium + Putrescine  (cytosol)
   Genes: WP_008627513.1

3. Allantoinase (ALLTN), EC 3.5.2.5
   Allantoin + H2O → Allantoate + H+  (cytosol)
   Genes: WP_040478666.1

4. GLYCL 2 (GLYCL_2), EC 2.1.2.10
   CO2 + 5,10-Methylenetetrahydrofolate + NADH + Ammonium → Glycine + NAD+ + 5,6,7,8-Tetrahydrofolate  (cytosol)
   Genes: WP_008630758.1

5. Carboxylic acid dissociation (H2CO3D)
   CO2 + H2O ⇌ Carbonic acid  (cytosol)
   Genes: WP_008623541.1

6. Nitrate reductase (Ubiquinol-8) (NO3R1bpp)
   Ubiquinol-8 [cytosol] + Nitrate [periplasm] → Ubiquinone-8 [cytosol] + H2O [periplasm] + Nitrite [periplasm]

7. Nitrite Reductase (Ubiquinole-8, periplasm) (NTRIR3pp)
   3 Ubiquinol-8 [cytosol] + 2 H+ [periplasm] + Nitrite [periplasm] → 3 Ubiquinone-8 [cytosol] + 2 H2O [periplasm] + Ammonium [periplasm]

8. Nitrite Reductase (Menaquinole-8, periplasm) (NTRIR4pp)
   3 Menaquinol 8 [cytosol] + 2 H+ [periplasm] + Nitrite [periplasm] → 3 Menaquinone 8 [cytosol] + 2 H2O [periplasm] + Ammonium [periplasm]

9. Nitric Oxide reductase (cytochrome b) periplasmic (NORZpp)
   Menaquinol 8 [cytosol] + 2 Nitric oxide [periplasm] → Menaquinone 8 [cytosol] + H2O [periplasm] + Nitrous oxide [periplasm]
   Genes: WP_008625308.1

10. Ureidoglycolate hydrolase (UGLYCH), EC 3.5.3.19
   2 H+ + H2O + (-)-Ureidoglycolate → CO2 + Glyoxylate + 2 Ammonium  (cytosol)

Genes: WP_040480326.1, WP_040478666.1, WP_008627513.1, WP_008630758.1, WP_008623541.1, WP_008625308.1